AMP biosynthesis via de novo pathway in Pseudomonas orientalis

Class: Purine metabolism. Proteins placed by automatic annotation (unreviewed entries).

Sub-pathway: AMP from IMP
Step 1 of 2: adenylosuccinate synthase (EC 6.3.4.4). Genes: purA (SAMN04490197_4336, A0A0R2ZUW5)
  IMP + L-aspartate + GTP = N(6)-(1,2-dicarboxyethyl)-AMP + GDP + phosphate + 2 H(+) [RHEA:15753]
Step 2 of 2: adenylosuccinate lyase (EC 4.3.2.2). Genes: SAMN04490197_1395 (A0A1H2ELI8)
  (2S)-2-[5-amino-1-(5-phospho-beta-D-ribosyl)imidazole-4-carboxamido]succinate = 5-amino-1-(5-phospho-beta-D-ribosyl)imidazole-4-carboxamide + fumarate [RHEA:23920]
  N(6)-(1,2-dicarboxyethyl)-AMP = fumarate + AMP [RHEA:16853]
